Gluconeogenesis in Eimeria tenella

Class: Carbohydrate biosynthesis. Proteins placed by automatic annotation (unreviewed entries).

Member: triose-phosphate isomerase (EC 5.3.1.1). Genes: H9BA04, ETH_00004665 (U6KFY1)
  D-glyceraldehyde 3-phosphate = dihydroxyacetone phosphate [RHEA:18585]
Member: phosphoenolpyruvate carboxykinase (ATP) (EC 4.1.1.49). Genes: ETH_00032360 (U6L4D6)
  oxaloacetate + ATP = phosphoenolpyruvate + ADP + CO2 [RHEA:18617]
Other members. Genes: ETH_00030905 (U6KHI7)
